# Exopolysaccharide biosynthesis - Gracilibacillus salinarum
KEGG pathway gsm00543
Organism: Gracilibacillus salinarum (Prokaryotes > Bacteria > Bacilli > Gracilibacillus)
The steps and any description are KEGG's general ones. This genome's genes are matched to them by orthology.
Class: Metabolism > Glycan biosynthesis and metabolism

[Genes]
MUN87_09200: undecaprenyl/decaprenyl-phosphate alpha-N-acetylglucosaminyl 1-phosphate transferase [K02851; EC 2.7.8.33, 2.7.8.35]
MUN87_09305: undecaprenyl/decaprenyl-phosphate alpha-N-acetylglucosaminyl 1-phosphate transferase [K02851; EC 2.7.8.33, 2.7.8.35]
MUN87_09215: MBOAT family protein [K19294]
cysE (MUN87_14245): serine O-acetyltransferase [K00640; EC 2.3.1.30]
